Lysine biosynthesis - Streptococcus anginosus SA1
KEGG pathway sans00300
Organism: Streptococcus anginosus SA1 (Prokaryotes > Bacteria > Bacilli > Streptococcus)
Genes are placed on KEGG's reference pathway by orthology. The organism may not use every step.
Class: Metabolism > Amino acid metabolism

Lysine biosynthesis, acetyl-DAP pathway, aspartate => lysine (module M00525, partly present)
1. L-Aspartate => 4-Phospho-L-aspartate. ATP + L-Aspartate <=> ADP + 4-Phospho-L-aspartate (R00480, EC 2.7.2.4). Catalysed by aspartate kinase: DK43_08765.
2. 4-Phospho-L-aspartate => L-Aspartate 4-semialdehyde. L-Aspartate 4-semialdehyde + Orthophosphate + NADP+ <=> 4-Phospho-L-aspartate + NADPH + H+ (R02291, EC 1.2.1.11). Catalysed by aspartate-semialdehyde dehydrogenase: DK43_04650.
3. L-Aspartate 4-semialdehyde => (2S,4S)-4-Hydroxy-2,3,4,5-tetrahydrodipicolinate. L-Aspartate 4-semialdehyde + Pyruvate <=> (2S,4S)-4-Hydroxy-2,3,4,5-tetrahydrodipicolinate + H2O (R10147, EC 4.3.3.7). Catalysed by 4-hydroxy-tetrahydrodipicolinate synthase: DK43_04655.
4. (2S,4S)-4-Hydroxy-2,3,4,5-tetrahydrodipicolinate => 2,3,4,5-Tetrahydrodipicolinate. 2,3,4,5-Tetrahydrodipicolinate + NAD+ + H2O <=> (2S,4S)-4-Hydroxy-2,3,4,5-tetrahydrodipicolinate + NADH + H+ (R04198, EC 1.17.1.8). Catalysed by 4-hydroxy-tetrahydrodipicolinate reductase: DK43_04270. Alternatively: 2,3,4,5-Tetrahydrodipicolinate + NADP+ + H2O <=> (2S,4S)-4-Hydroxy-2,3,4,5-tetrahydrodipicolinate + NADPH + H+ (R04199, EC 1.17.1.8). Catalysed by 4-hydroxy-tetrahydrodipicolinate reductase: DK43_04270.
5. 2,3,4,5-Tetrahydrodipicolinate => N-Acetyl-L-2-amino-6-oxopimelate. Reaction R04364. No gene is listed for this step.
6. N-Acetyl-L-2-amino-6-oxopimelate => N6-Acetyl-LL-2,6-diaminoheptanedioate. N6-Acetyl-LL-2,6-diaminoheptanedioate + 2-Oxoglutarate <=> N-Acetyl-L-2-amino-6-oxopimelate + L-Glutamate (R04467, EC 2.6.1.-). Catalysed by aminotransferase: DK43_09960.
7. N6-Acetyl-LL-2,6-diaminoheptanedioate <=> LL-2,6-Diaminoheptanedioate. N6-Acetyl-LL-2,6-diaminoheptanedioate + H2O <=> Acetate + LL-2,6-Diaminoheptanedioate (R02733, EC 3.5.1.47). Catalysed by N-acetyldiaminopimelate deacetylase: DK43_09215.
8. LL-2,6-Diaminoheptanedioate <=> meso-2,6-Diaminoheptanedioate. Reaction R02735. No gene is listed for this step.
9. meso-2,6-Diaminoheptanedioate => L-Lysine. meso-2,6-Diaminoheptanedioate <=> L-Lysine + CO2 (R00451, EC 4.1.1.20). Catalysed by diaminopimelate decarboxylase: DK43_02820.

Lysine biosynthesis, succinyl-DAP pathway, aspartate => lysine (module M00016, partly present)
1. L-Aspartate => 4-Phospho-L-aspartate. Reaction R00480 (DK43_08765), as in step 1 of module M00525.
2. 4-Phospho-L-aspartate => L-Aspartate 4-semialdehyde. Reaction R02291 (DK43_04650), as in step 2 of module M00525.
3. L-Aspartate 4-semialdehyde => (2S,4S)-4-Hydroxy-2,3,4,5-tetrahydrodipicolinate. Reaction R10147 (DK43_04655), as in step 3 of module M00525.
4. (2S,4S)-4-Hydroxy-2,3,4,5-tetrahydrodipicolinate => 2,3,4,5-Tetrahydrodipicolinate. Reaction R04198 (DK43_04270), as in step 4 of module M00525. Alternatively: Reaction R04199 (DK43_04270), as in step 4 of module M00525.
5. 2,3,4,5-Tetrahydrodipicolinate => N-Succinyl-2-L-amino-6-oxoheptanedioate. Succinyl-CoA + 2,3,4,5-Tetrahydrodipicolinate + H2O <=> CoA + N-Succinyl-2-L-amino-6-oxoheptanedioate (R04365, EC 2.3.1.117). Catalysed by 2,3,4,5-tetrahydropyridine-2,6-dicarboxylate N-succinyltransferase: DK43_09220.
6. N-Succinyl-2-L-amino-6-oxoheptanedioate <=> N-Succinyl-LL-2,6-diaminoheptanedioate. Reaction R04475. No gene is listed for this step.
7. N-Succinyl-LL-2,6-diaminoheptanedioate => LL-2,6-Diaminoheptanedioate. N-Succinyl-LL-2,6-diaminoheptanedioate + H2O <=> Succinate + LL-2,6-Diaminoheptanedioate (R02734, EC 3.5.1.18). Catalysed by succinyl-diaminopimelate desuccinylase: DK43_02485.
8. LL-2,6-Diaminoheptanedioate <=> meso-2,6-Diaminoheptanedioate. Reaction R02735. No gene is listed for this step.
9. meso-2,6-Diaminoheptanedioate => L-Lysine. Reaction R00451 (DK43_02820), as in step 9 of module M00525.

Further reactions
- UDP-N-acetylmuramoyl-L-alanyl-gamma-D-glutamyl-meso-2,6-diaminopimelate => UDP-N-acetylmuramoyl-L-alanyl-D-glutamyl-6-carboxy-L-lysyl-D-alanyl-D-alanine. ATP + UDP-N-acetylmuramoyl-L-alanyl-gamma-D-glutamyl-meso-2,6-diaminopimelate + D-Alanyl-D-alanine <=> ADP + Orthophosphate + UDP-N-acetylmuramoyl-L-alanyl-D-glutamyl-6-carboxy-L-lysyl-D-alanyl-D-alanine (R04617, EC 6.3.2.10). Catalysed by UDP-N-acetylmuramoyl-tripeptide--D-alanyl-D-alanine ligase: DK43_03100.
- L-Homoserine <=> L-Aspartate 4-semialdehyde. L-Homoserine + NAD+ <=> L-Aspartate 4-semialdehyde + NADH + H+ (R01773, EC 1.1.1.3). Catalysed by homoserine dehydrogenase: DK43_05025.
- L-Homoserine <=> L-Aspartate 4-semialdehyde. L-Homoserine + NADP+ <=> L-Aspartate 4-semialdehyde + NADPH + H+ (R01775, EC 1.1.1.3). Catalysed by homoserine dehydrogenase: DK43_05025.
